Organism: Albidovulum aquaemixtae. Proteins placed by automatic annotation (unreviewed entries).

Member: lipid IVA 3-deoxy-D-manno-octulosonic acid transferase (EC 2.4.99.12). Genes: waaA_1 (DEA8626_00509, A0A2R8B343), waaA_2 (DEA8626_02889, A0A2R8BKA4)
  lipid IVA (E. coli) + CMP-3-deoxy-beta-D-manno-octulosonate = alpha-Kdo-(2->6)-lipid IVA (E. coli) + CMP + H(+) [RHEA:28066]

Pathway: LPS core biosynthesis (bacterial outer membrane biogenesis) in Albidovulum aquaemixtae.
